Tyrosine-protein phosphatase non-receptor type 13 (Ptpn13, UniProt Q64499)

Organism: Mus musculus
EC: 3.1.3.48

Regulation:
Tyrosine-protein phosphatase non-receptor type 13 inhibits (-) Caspase-8
Tyrosine-protein phosphatase non-receptor type 13 inhibits (-) Fas associated factor 1

Function:
Tyrosine phosphatase which regulates negatively FAS-induced apoptosis and NGFR-mediated pro-apoptotic signaling. May regulate phosphoinositide 3-kinase (PI3K) signaling through dephosphorylation of PIK3R2.